Peptidyl-diphthamide biosynthesis in Brachionus plicatilis

Class: Protein modification. Proteins placed by automatic annotation (unreviewed entries).

Member: diphthine--ammonia ligase (EC 6.3.1.14). Genes: BpHYR1_048098 (A0A3M7R6L3)
  diphthine-[translation elongation factor 2] + NH4(+) + ATP = diphthamide-[translation elongation factor 2] + AMP + diphosphate + H(+) [RHEA:19753]
Member: 2-(3-amino-3-carboxypropyl)histidine synthase (EC 2.5.1.108). Genes: BpHYR1_032554 (A0A3M7RRJ3)
  L-histidyl-[translation elongation factor 2] + S-adenosyl-L-methionine = 2-[(3S)-amino-3-carboxypropyl]-L-histidyl-[translation elongation factor 2] + S-methyl-5'-thioadenosine + H(+) [RHEA:36783]
Member: diphthine methyl ester synthase (EC 2.1.1.314). Genes: BpHYR1_006998 (A0A3M7QWC6)
  2-[(3S)-amino-3-carboxypropyl]-L-histidyl-[translation elongation factor 2] + 4 S-adenosyl-L-methionine = diphthine methyl ester-[translation elongation factor 2] + 4 S-adenosyl-L-homocysteine + 3 H(+) [RHEA:42652]
Other members. Genes: BpHYR1_044789 (A0A3M7PQ72)
